2,5-dichlorotoluene degradation in Paragemmobacter aquarius
Subsystem of Gemmobacter-aquarius (paromita98/RECONSTRUCTION-OF-GENOME-SCALE-METABOLIC-MODEL), a genome-scale metabolic model of Paragemmobacter aquarius. It holds 4 reactions.

1. rxn04646 (rxn04646_c0), EC 1.14.12.26
   H+ + O2 + NADH + Trichlorobenzene A => NAD + 3,4,6-Trichloro-cis-1,2-dihydroxycyclohexa-3,5-diene  (cytosol)

2. rxn04671 (rxn04671_c0), EC 1.14.12.26
   H+ + O2 + NADH + Chlorobenzene => NAD + 3-Chloro-cis-1,2-dihydroxycyclohexa-3,5-diene  (cytosol)

3. RXN-9853 (rxn25893_c0), EC 1.14.12.26
   H+ + O2 + NADH + 1,3-Dichlorobenzene => NAD + (1R,2S)-3,5-dichlorocyclohexa-3,5-diene-1,2-diol  (cytosol)

4. RXN-9878 (rxn25906_c0), EC 1.14.12.26
   H+ + O2 + NADH + o-Dichlorobenzene => NAD + (1R,2S)-3,4-dichlorocyclohexa-3,5-diene-1,2-diol  (cytosol)